Protoheme biosynthesis in Sulfitobacter mediterraneus

Class: Porphyrin-containing compound metabolism. Proteins placed by automatic annotation (unreviewed entries).

Sub-pathway: protoheme from protoporphyrin-IX
Step 1 of 1: protoporphyrin ferrochelatase (EC 4.98.1.1); coproporphyrin ferrochelatase (EC 4.99.1.9). Genes: hemH (PM02_06045, A0A061SW88)
  heme b + 2 H(+) = protoporphyrin IX + Fe(2+) [RHEA:22584]
  Fe-coproporphyrin III + 2 H(+) = coproporphyrin III + Fe(2+) [RHEA:49572]
